2497436.3 (emmamglass/ProbioticsAndWomensHealth): Tryptophan metabolism
Organism: Enterobacter quasiroggenkampii
15 reactions and 20 genes.
The model file names no subsystems; reactions are grouped by the subsystem or pathway that their identifiers have in BiGG, VMH, KEGG or MetaCyc, so a group may be only a fragment of its pathway.
The model names genes by KEGG entries, such as foh:FORMA_06680. These are probably homologs, not this organism's own genes.

1. 2-Aminomuconate Aminohydrolase (rxn02743_c), EC 3.5.99.5
   o-Aminomuconate + H2O → 4-Oxalocrotonate + NH3  (cytosol)
   Genes: foh:FORMA_06680 or hcs:FF32_08370 or sufl:FIL70_14010 or lrz:BJI69_00890

2. 3-Hydroxykynurenamine:Oxygen Oxidoreductase(Deaminating)(Flavin-Containing) (rxn03358_c), EC 1.4.3.4
   3-Hydroxykynurenamine + O2 → Quinoline-4,8-diol + NH3 + H2O2  (cytosol)
   Genes: gak:X907_2014

3. Indole Acetamide Hydrolase (rxn38702_c), EC 3.5.1.4
   Indole-3-acetamide + H2O → Indoleacetate + NH3  (cytosol)
   Genes: cad:Curi_c17470 or lxl:KDY119_03100 or yin:CH53_3717 or lagg:B0E33_10030

4. Indole-3-acetaldehyde:NAD+ oxidoreductase (rxn31901_c), EC 1.2.1.3
   H2O + NAD + Indoleacetaldehyde ⇌ NADH + 2 H+ + Indoleacetate  (cytosol)
   Genes: ecls:LI67_003815

5. Aromatic-L-amino-acid decarboxylase (rxn32690_c), EC 4.1.1.105, 4.1.1.28
   L-Tryptophan + H+ → CO2 + Tryptamine  (cytosol)
   Genes: mag:amb2852

6. Tryptamine:Oxygen Oxidoreductase(Deaminating) (rxn31773_c), EC 1.4.3.22, 1.4.3.4, 1.4.3.6
   Tryptamine + H2O + O2 → Indoleacetaldehyde + NH3 + H2O2  (cytosol)
   Genes: gak:X907_2014

7. Indolepyruvate Decarboxylase (rxn18925_c), EC 4.1.1.43, 4.1.1.74
   Indolepyruvate + H+ ⇌ CO2 + Indoleacetaldehyde  (cytosol)
   Genes: lni:CWR52_19090

8. 5-Hydroxykynurenamine decarboxy-lyase (rxn03360_c), EC 4.1.1.28
   5-Hydroxykynurenine + H+ → CO2 + 5-Hydroxykynurenamine  (cytosol)
   Genes: mag:amb2852

9. 5-Hydroxykynurenamine:Oxygen Oxidoreductase(Deaminating)(Flavin-Containing) (rxn03359_c), EC 1.4.3.4
   5-Hydroxykynurenamine + O2 → Quinoline-4,6-diol + NH3 + H2O2  (cytosol)
   Genes: gak:X907_2014

10. 5-Hydroxy-L-tryptophan decarboxy-lyase (rxn01948_c), EC 4.1.1.28
   5-Hydroxy-L-tryptophan + H+ → Serotonin + CO2  (cytosol)
   Genes: mag:amb2852

11. Serotonin Oxidase (rxn21114_c), EC 1.4.3.4
   Serotonin + H2O + O2 → 5-Hydroxyindoleacetaldehyde + NH3 + H2O2  (cytosol)
   Genes: gak:X907_2014

12. 5-Hydroxyindoleacetaldehyde:NAD+ oxidoreductase (rxn33432_c), EC 1.2.1.3
   H2O + NAD + 5-Hydroxyindoleacetaldehyde ⇌ 5-Hydroxyindoleacetate + NADH + 2 H+  (cytosol)
   Genes: ecls:LI67_003815

13. Acetyl-CoA:aralkylamine N-acetyltransferase (rxn02084_c), EC 2.3.1.87
   Acetyl-CoA + Serotonin → N-Acetylserotonin + CoA + H+  (cytosol)
   Genes: dto:TOL2_C19160 or mcj:MCON_0828 or daf:Desaf_0496 or bgj:AWC36_13950

14. Hydorogen-peroxide:hydrogen-peroxide oxidoreductase (rxn11962_c), EC 1.11.1.21, 1.11.1.6
   2 3-Hydroxyanthranilate + 4 O2 → 2 O2- + Cinnavalininate + 2 H2O2 + 2 H+  (cytosol)
   Genes: ern:BFV67_04305 or ecls:LI67_023785 or lni:CWR52_03095

15. 2-Oxoadipate Dehydrogenase Complex (rxn33618_c), EC 1.2.4.2, 1.8.1.4, 2.3.1.61
   NAD + CoA + 2-Oxoadipate ⇌ NADH + CO2 + Glutaryl-CoA  (cytosol)
   Genes: ern:BFV67_06040